Phosphatidylethanolamine biosynthesis in Stemphylium lycopersici

Class: Phospholipid metabolism. Proteins placed by automatic annotation (unreviewed entries).

Sub-pathway: phosphatidylethanolamine from CDP-diacylglycerol
Step 2 of 2: phosphatidylserine decarboxylase (EC 4.1.1.65). Genes: PSD1 (DDE83_005756, A0A364N0N5), PSD2 (DDE83_003699, A0A364N790)
  a 1,2-diacyl-sn-glycero-3-phospho-L-serine + H(+) = a 1,2-diacyl-sn-glycero-3-phosphoethanolamine + CO2 [RHEA:20828]

Not placed at a step:
Other members. Genes: DDE83_004003 (A0A364N5R4)
